A KEGG organism pathway
Organism: Enterobacteriaceae bacterium S05 (Prokaryotes > Bacteria > Enterobacteria > unclassified Enterobacteriaceae)
Genes are placed on KEGG's reference pathway by orthology. The organism may not use every step.

Reactions
- Urea => CO2. Urea + H2O <=> CO2 + 2 Ammonia (R00131, EC 3.5.1.5). Catalysed by urease subunit alpha: ureC (CUC76_18955); urease subunit beta: CUC76_18960; urease subunit gamma: CUC76_18965.
- Urea => Urea-1-carboxylate. ATP + Urea + HCO3- <=> ADP + Orthophosphate + Urea-1-carboxylate (R00774, EC 6.3.4.6). Catalysed by urea/guanidine carboxylase: uca (CUC76_02420).
- Urea-1-carboxylate => CO2. Urea-1-carboxylate + H2O <=> 2 CO2 + 2 Ammonia (R00005, EC 3.5.1.54). Catalysed by allophanate hydrolase: atzF (CUC76_02425).
- Urea => HCO3-. Urea + 2 H2O <=> HCO3- + 2 Ammonia (R13420, EC 3.5.1.5). Catalysed by urease subunit alpha: ureC; urease subunit beta: CUC76_18960; urease subunit gamma: CUC76_18965.
- ATP + Guanidine + HCO3- <=> ADP + Orthophosphate + Carboxyguanidine (R13626, EC 6.3.4.26). Catalysed by urea/guanidine carboxylase: uca.
- Carboxyguanidine + H2O <=> Urea-1-carboxylate + Ammonia (R13628, EC 3.5.1.140). Catalysed by carboxyguanidine deiminase: CUC76_02410.

The pathway described above: Atrazine degradation - Enterobacteriaceae bacterium S05
KEGG pathway ebu00791
Class: Metabolism > Xenobiotics biodegradation and metabolism
